Pathway: Virion - Ebolavirus, Lyssavirus and Morbillivirus - Adelges cooleyi (spruce gall adelgid)
KEGG pathway acoo03265
Organism: Adelges cooleyi (spruce gall adelgid) (Eukaryotes > Animals > Insects > other Insecta)
The steps and any description are KEGG's general ones. This genome's genes are matched to them by orthology.
Class: Genetic Information Processing > Information processing in viruses

Genes
Fas2 (126847209): fasciclin-2 isoform X1 [K06491]
126843267: NPC intracellular cholesterol transporter 1-like [K12385]
